Pathway: Pathways of neurodegeneration - multiple diseases - Mustela putorius furo (domestic ferret) (part 2 of 2)
KEGG pathway mpuf05022
Organism: Mustela putorius furo (domestic ferret) (Eukaryotes > Animals > Mammals > Carnivora)
The steps and any description are KEGG's general ones. This genome's genes are matched to them by orthology.

Genes:
- NDUFS5 (101684469): NADH dehydrogenase [ubiquinone] iron-sulfur protein 5 [K03938]
- 101692362: NADH dehydrogenase [ubiquinone] iron-sulfur protein 6, mitochondrial-like [K03939]
- NDUFS6 (101688718): NADH dehydrogenase [ubiquinone] iron-sulfur protein 6, mitochondrial [K03939]
- NDUFS7 (101674706): NADH dehydrogenase [ubiquinone] iron-sulfur protein 7, mitochondrial [K03940; EC 7.1.1.2]
- NDUFS8 (101679983): NADH dehydrogenase [ubiquinone] iron-sulfur protein 8, mitochondrial isoform X1 [K03941; EC 7.1.1.2]
- NDUFC1 (101691647): NADH dehydrogenase [ubiquinone] 1 subunit C1, mitochondrial [K03967]
- NDUFC2 (101678403): NADH dehydrogenase [ubiquinone] 1 subunit C2 [K03968]
- SDHA (101678731): succinate dehydrogenase [ubiquinone] flavoprotein subunit, mitochondrial [K00234; EC 1.3.5.1]
- SDHB (101692858): succinate dehydrogenase [ubiquinone] iron-sulfur subunit, mitochondrial [K00235; EC 1.3.5.1]
- 101685355: LOW QUALITY PROTEIN: succinate dehydrogenase cytochrome b560 subunit, mitochondrial-like [K00236]
- SDHC (101680264): succinate dehydrogenase cytochrome b560 subunit, mitochondrial [K00236]
- SDHD (101694292): succinate dehydrogenase [ubiquinone] cytochrome b small subunit, mitochondrial [K00237]
- 101674608: cytochrome c1, heme protein, mitochondrial [K00413]
- 101694055: cytochrome b-c1 complex subunit 1, mitochondrial [K00414]
- 101672152: cytochrome b-c1 complex subunit 2, mitochondrial [K00415]
- 101685926: LOW QUALITY PROTEIN: cytochrome b-c1 complex subunit 2, mitochondrial-like [K00415]
- 101681748: cytochrome b-c1 complex subunit 6, mitochondrial isoform X1 [K00416]
- 101680018: cytochrome b-c1 complex subunit 7 [K00417]
- 101683221: cytochrome b-c1 complex subunit 8 [K00418]
- 101677535: cytochrome b-c1 complex subunit 9 isoform X1 [K00419]
- 101690736: cytochrome b-c1 complex subunit 10 [K00420]
- 101680163: cytochrome c oxidase subunit 4 isoform 1, mitochondrial [K02263]
- 101676075: cytochrome c oxidase subunit 4 isoform 2, mitochondrial isoform X1 [K02263]
- 101679783: cytochrome c oxidase subunit 5A, mitochondrial [K02264]
- 101684324: cytochrome c oxidase subunit 5B, mitochondrial [K02265]
- 101679257: cytochrome c oxidase subunit 6A1, mitochondrial [K02266]
- 106003852: cytochrome c oxidase subunit 6A2, mitochondrial [K02266]
- 101689659: cytochrome c oxidase subunit 6B1 [K02267]
- 101670731: cytochrome c oxidase subunit 6B2 [K02267]
- 101693169: cytochrome c oxidase subunit 6C [K02268]
- COX7A2L (101672219): cytochrome c oxidase subunit 7A-related protein, mitochondrial [K02270]
- 101693652: cytochrome c oxidase subunit 7A2, mitochondrial [K02270]
- 101682432: cytochrome c oxidase subunit 7A1, mitochondrial [K02270]
- 101672021: cytochrome c oxidase subunit 7B, mitochondrial [K02271]
- 101691909: cytochrome c oxidase subunit 7B2, mitochondrial [K02271]
- ATP5F1A (101673376): ATP synthase subunit alpha, mitochondrial [K02132]
- ATP5F1B (101670112): ATP synthase subunit beta, mitochondrial [K02133; EC 7.1.2.2]
- ATP5F1C (101689814): ATP synthase subunit gamma, mitochondrial isoform X1 [K02136]
- ATP5F1D (101677101): ATP synthase subunit delta, mitochondrial [K02134]
- ATP5PB (101683533): ATP synthase F(0) complex subunit B1, mitochondrial [K02127]
- ATP5MC1 (101672934): ATP synthase F(0) complex subunit C1, mitochondrial isoform X1 [K02128]
- ATP5MC2 (101673943): LOW QUALITY PROTEIN: ATP synthase F(0) complex subunit C2, mitochondrial [K02128]
- 106005210: LOW QUALITY PROTEIN: uncharacterized protein LOC106005210 [K02128]
- 106006495: LOW QUALITY PROTEIN: ATP synthase F(0) complex subunit C2, mitochondrial-like [K02128]
- ATP5MC3 (101690076): ATP synthase F(0) complex subunit C3, mitochondrial [K02128]
- ATP5PD (101693434): ATP synthase subunit d, mitochondrial [K02138]
- ATP5PO (101677485): ATP synthase subunit O, mitochondrial [K02137]
- ATP5PF (101678985): ATP synthase-coupling factor 6, mitochondrial [K02131]
- BCL2 (101681308): apoptosis regulator Bcl-2 [K02161]
- VDAC1 (101679422): voltage-dependent anion-selective channel protein 1 [K05862]
- TOMM40L (101678959): mitochondrial import receptor subunit TOM40B [K11518]
- TOMM40 (101680015): mitochondrial import receptor subunit TOM40 homolog [K11518]
- MCU (101679131): calcium uniporter protein, mitochondrial isoform X1 [K20858]
- CALM3 (101674862): calmodulin [K02183]
- CALML4 (101674924): LOW QUALITY PROTEIN: calmodulin-like protein 4 [K02183]
- 101681170: calmodulin-like [K02183]
- 101681446: calmodulin-like protein 3 [K02183]
- CALML6 (101688912): calmodulin-like protein 6 isoform X1 [K02183]
- CALM2 (101683659): calmodulin [K02183]
- CALM1 (101691254): calmodulin [K02183]
- PPP3CC (101675854): serine/threonine-protein phosphatase 2B catalytic subunit gamma isoform isoform X1 [K04348; EC 3.1.3.16]
- PPP3CB (101675984): serine/threonine-protein phosphatase 2B catalytic subunit beta isoform isoform X1 [K04348; EC 3.1.3.16]
- PPP3CA (101682554): serine/threonine-protein phosphatase 2B catalytic subunit alpha isoform isoform X1 [K04348; EC 3.1.3.16]
- PPP3R2 (101675380): calcineurin subunit B type 2 [K06268]
- PPP3R1 (101688800): calcineurin subunit B type 1 [K06268]
- BAD (101686427): bcl2-associated agonist of cell death [K02158]
- FASLG (101687517): tumor necrosis factor ligand superfamily member 6 [K04389]
- FAS (101677976): tumor necrosis factor receptor superfamily member 6 isoform X1 [K04390]
- FADD (101671860): FAS-associated death domain protein [K02373]
- CASP8 (101678102): caspase-8 [K04398; EC 3.4.22.61]
- BID (101686636): BH3-interacting domain death agonist [K04726]
- 101681070: BH3 interacting domain death agonist [K04726]
- BAX (101686802): apoptosis regulator BAX isoform X1 [K02159]
- BAK1 (101688916): bcl-2 homologous antagonist/killer isoform X3 [K14021]
- LRRK2 (101684592): leucine-rich repeat serine/threonine-protein kinase 2 [K08844; EC 2.7.11.1]
- HTRA2 (101681959): serine protease HTRA2, mitochondrial [K08669; EC 3.4.21.108]
- TRAP1 (101682570): heat shock protein 75 kDa, mitochondrial [K09488]
- VDAC2 (101674296): voltage-dependent anion-selective channel protein 2 isoform X1 [K15040]
- VDAC3 (101687790): voltage-dependent anion-selective channel protein 3 isoform X1 [K15041]
- SLC25A4 (101694615): ADP/ATP translocase 1 [K05863]
- SLC25A5 (101688977): ADP/ATP translocase 2 [K05863]
- SLC25A31 (101689099): ADP/ATP translocase 4 [K05863]
- SLC25A6 (101683729): ADP/ATP translocase 3 [K05863]
- PPIF (101676150): peptidyl-prolyl cis-trans isomerase F, mitochondrial [K09565; EC 5.2.1.8]
- 106003371: cytochrome c [K08738]
- 101690488: cytochrome c [K08738]
- APAF1 (101691091): apoptotic protease-activating factor 1 [K02084]
- CASP9 (101681290): caspase-9 [K04399; EC 3.4.22.62]
- CASP3 (101690858): caspase-3 [K02187; EC 3.4.22.56]
- HIP1 (101677512): huntingtin-interacting protein 1 isoform X1 [K04559]
- IFT57 (101681973): intraflagellar transport protein 57 homolog isoform X1 [K04638]
- HSD17B10 (101693030): 3-hydroxyacyl-CoA dehydrogenase type-2 [K08683; EC 1.1.1.35, 1.1.1.178]
- PPID (101683942): peptidyl-prolyl cis-trans isomerase D isoform X1 [K05864; EC 5.2.1.8]
- PARK7 (101683731): protein deglycase DJ-1 isoform X1 [K05687; EC 3.5.1.124]
- BCL2L1 (101674297): bcl-2-like protein 1 [K04570]
- MFN1 (101685303): mitofusin-1 isoform X1 [K21356; EC 3.6.5.-]
- MFN2 (101691353): mitofusin-2 isoform X1 [K06030; EC 3.6.5.-]
- OPTN (101684024): optineurin [K19946]
- SQSTM1 (101680892): sequestosome-1 [K14381]
- MAP1LC3B (101675711): microtubule-associated proteins 1A/1B light chain 3B [K10435]
- MAP1LC3A (101675872): microtubule-associated proteins 1A/1B light chain 3A [K10435]
- TBK1 (101676992): serine/threonine-protein kinase TBK1 [K05410; EC 2.7.11.10]
- TANK (101694085): TRAF family member-associated NF-kappa-B activator isoform X1 [K12650]
- WDR41 (101687944): WD repeat-containing protein 41 [K23610]
- SMCR8 (101670526): Smith-Magenis syndrome chromosomal region candidate gene 8 protein [K23611]
- C9orf72 (101687732): protein C9orf72 homolog [K23609]
- RAB8A (101687916): ras-related protein Rab-8A isoform X1 [K07901]
- RAB39B (101682696): ras-related protein Rab-39B [K07925]
- RAB1A (101682931): ras-related protein Rab-1A [K07874]
- MTOR (101676245): serine/threonine-protein kinase mTOR [K07203; EC 2.7.11.1]
- ULK1 (101670633): serine/threonine-protein kinase ULK1 [K21357; EC 2.7.11.1]
- ULK2 (101682377): LOW QUALITY PROTEIN: serine/threonine-protein kinase ULK2 [K08269; EC 2.7.11.1]
- ULK2 (101682698): serine/threonine-protein kinase ULK2 isoform X1 [K08269; EC 2.7.11.1]
- ATG101 (101675999): autophagy-related protein 101 [K19730]
- ATG13 (101679604): autophagy-related protein 13 isoform X1 [K08331]
- RB1CC1 (101692151): RB1-inducible coiled-coil protein 1 isoform X1 [K17589]
- AMBRA1 (101680997): activating molecule in BECN1-regulated autophagy protein 1 isoform X1 [K17985]
- BECN1 (101680757): beclin-1 isoform X2 [K08334]
- BECN2 (101684048): beclin-2 [K08334]
- ATG14 (101684646): beclin 1-associated autophagy-related key regulator [K17889]
- NRBF2 (101681569): nuclear receptor-binding factor 2 isoform X1 [K21246]
- PIK3C3 (101679553): phosphatidylinositol 3-kinase catalytic subunit type 3 [K00914; EC 2.7.1.137]
- ATG2B (101691773): autophagy-related protein 2 homolog B isoform X1 [K17906]
- ATG2A (101674575): autophagy-related protein 2 homolog A isoform X2 [K17906]
- WIPI2 (101688271): WD repeat domain phosphoinositide-interacting protein 2 [K17908]
- WIPI1 (101676578): WD repeat domain phosphoinositide-interacting protein 1 [K17908]
- ZFYVE1 (101691222): zinc finger FYVE domain-containing protein 1 isoform X1 [K17603]
- ALS2 (101679702): alsin isoform X1 [K04575]
- RAB5A (101684536): ras-related protein Rab-5A [K07887]
- RAC1 (101693834): ras-related C3 botulinum toxin substrate 1 isoform X1 [K04392]
- CHMP2B (101671627): charged multivesicular body protein 2b [K12192]
- FIG4 (101692520): polyphosphoinositide phosphatase isoform X1 [K22913; EC 3.1.3.-]
- SPG11 (101673468): spatacsin [K19026]
- TNF (101687148): tumor necrosis factor isoform X1 [K03156]
- TNFRSF1A (101676562): tumor necrosis factor receptor superfamily member 1A [K03158]
- TNFRSF1B (101689344): tumor necrosis factor receptor superfamily member 1B [K05141]
- DAXX (101684105): death domain-associated protein 6 isoform X3 [K02308]
- MAP2K3 (101679855): dual specificity mitogen-activated protein kinase kinase 3 [K04432; EC 2.7.12.2]
- MAP2K6 (101670597): dual specificity mitogen-activated protein kinase kinase 6 isoform X1 [K04433; EC 2.7.12.2]
- MAPK13 (101684873): mitogen-activated protein kinase 13 isoform X1 [K04441; EC 2.7.11.24]
- MAPK11 (101692143): mitogen-activated protein kinase 11 isoform X1 [K04441; EC 2.7.11.24]
- MAPK12 (101686271): mitogen-activated protein kinase 12 [K04441; EC 2.7.11.24]
- MAPK14 (101684009): mitogen-activated protein kinase 14 isoform X1 [K04441; EC 2.7.11.24]
- NOS1 (101692439): nitric oxide synthase, brain isoform X1 [K13240; EC 1.14.13.39]
- CCS (101679788): copper chaperone for superoxide dismutase isoform X1 [K04569]
- GPX8 (101671982): probable glutathione peroxidase 8 isoform X1 [K00432; EC 1.11.1.9]
- GPX1 (101680193): glutathione peroxidase 1 [K00432; EC 1.11.1.9]
- GPX7 (101686834): glutathione peroxidase 7 [K00432; EC 1.11.1.9]
- GPX5 (101688198): epididymal secretory glutathione peroxidase [K00432; EC 1.11.1.9]
- GPX3 (101675537): glutathione peroxidase 3 [K00432; EC 1.11.1.9]
- GPX2 (101682223): glutathione peroxidase 2 [K00432; EC 1.11.1.9]
- GPX6 (101689040): glutathione peroxidase 6 [K00432; EC 1.11.1.9]
- CAT (101682593): catalase [K03781; EC 1.11.1.6]
- PRPH (101693665): peripherin [K07607]
- NEFL (101689653): neurofilament light polypeptide [K04572]
- NEFM (101689943): neurofilament medium polypeptide [K04573]
- NEFH (101681011): neurofilament heavy polypeptide isoform X1 [K04574]
- KIF5B (101672332): kinesin-1 heavy chain [K10396; EC 5.6.1.3]
- KIF5A (101689294): kinesin heavy chain isoform 5A [K10396; EC 5.6.1.3]
- KIF5C (101684053): kinesin heavy chain isoform 5C [K10396; EC 5.6.1.3]
- KLC1 (101685097): kinesin light chain 1 isoform X7 [K10407]
- KLC3 (101693620): kinesin light chain 3 [K10407]
- KLC2 (101687767): kinesin light chain 2 [K10407]
- KLC4 (101676637): kinesin light chain 4 isoform X1 [K10407]
- 101678877: tubulin alpha-8 chain [K07374]
- 101692890: tubulin alpha-1A chain-like [K07374]
- 101679966: tubulin alpha-1C chain [K07374]
- TUBAL3 (101680178): tubulin alpha chain-like 3 [K07374]
- 101680276: tubulin alpha-1B chain [K07374]
- TUBA3E (101675663): tubulin alpha-3E chain isoform X1 [K07374]
- TUBA8 (101689201): tubulin alpha-8 chain isoform X1 [K07374]
- TUBA4A (101677236): tubulin alpha-4A chain [K07374]
- TUBB6 (101685931): tubulin beta-6 chain [K07375]
- TUBB2A (101686650): tubulin beta-2B chain [K07375]
- TUBB3 (101680362): tubulin beta-3 chain [K07375]
- TUBB4A (101693433): tubulin beta-4A chain [K07375]
- TUBB (101674529): tubulin beta chain [K07375]
- 101670624: tubulin beta chain [K07375]
- TUBB1 (101671254): tubulin beta-1 chain isoform X1 [K07375]
- TUBB4B (101691057): tubulin beta-4B chain isoform X1 [K07375]
- GSK3B (101692999): glycogen synthase kinase-3 beta isoform X1 [K03083; EC 2.7.11.26]
- CSNK2A1 (101684867): casein kinase II subunit alpha isoform X1 [K03097; EC 2.7.11.1]
- CSNK2A2 (101673634): casein kinase II subunit alpha' [K03097; EC 2.7.11.1]
- CSNK2B (101680702): casein kinase II subunit beta isoform X1 [K03115]
- BDNF (101687038): LOW QUALITY PROTEIN: brain-derived neurotrophic factor [K04355]
- DCTN1 (101672848): dynactin subunit 1 isoform X7 [K04648]
- DCTN2 (101688644): dynactin subunit 2 isoform X1 [K10424]
- DCTN3 (101682549): dynactin subunit 3 isoform X2 [K10425]
- DCTN4 (101677994): dynactin subunit 4 isoform X1 [K10426]
- DCTN5 (101680068): dynactin subunit 5 [K10427]
- DCTN6 (101686473): dynactin subunit 6 [K10428]
- ACTR1A (101678441): alpha-centractin [K16575]
- ACTR1B (101684030): beta-centractin isoform X1 [K16575]
- ACTR10 (101686683): actin-related protein 10 [K16576]
- 101687210: LOW QUALITY PROTEIN: huntingtin-associated protein 1 [K04647]
- DNAH7 (101691572): dynein heavy chain 7, axonemal [K10408]
- DNAH12 (101679291): dynein heavy chain 12, axonemal isoform X1 [K10408]
- DNAH11 (101673236): dynein heavy chain 11, axonemal isoform X1 [K10408]
- DNAH1 (101673976): dynein heavy chain 1, axonemal isoform X1 [K10408]
- DNAH9 (101674259): dynein heavy chain 9, axonemal isoform X4 [K10408]
- DNAH6 (101693416): dynein heavy chain 6, axonemal [K10408]
- DNAH5 (101674625): dynein heavy chain 5, axonemal [K10408]
- DNAH14 (101680905): dynein heavy chain 14, axonemal isoform X5 [K10408]
- DNAH17 (101674881): dynein heavy chain 17, axonemal isoform X5 [K10408]
- DNAH8 (101682048): dynein heavy chain 8, axonemal isoform X1 [K10408]
- DNAH10 (101682372): dynein heavy chain 10, axonemal isoform X1 [K10408]
- DNAH2 (101677023): dynein heavy chain 2, axonemal isoform X1 [K10408]
- DNAH3 (101671134): dynein heavy chain 3, axonemal isoform X1 [K10408]
- DNALI1 (101692651): axonemal dynein light intermediate polypeptide 1 [K10410]
- DNAI1 (101679241): dynein intermediate chain 1, axonemal isoform X2 [K10409]
- DNAI2 (101682859): dynein intermediate chain 2, axonemal [K11143]
- DNAL1 (101679103): dynein light chain 1, axonemal isoform X2 [K10411]
- DNAL4 (101672760): dynein light chain 4, axonemal [K10412]
- CAMK2G (101681123): calcium/calmodulin-dependent protein kinase type II subunit gamma isoform X1 [K04515; EC 2.7.11.17]
- CAMK2A (101682911): calcium/calmodulin-dependent protein kinase type II subunit alpha isoform X1 [K04515; EC 2.7.11.17]
- CAMK2D (101670702): calcium/calmodulin-dependent protein kinase type II subunit delta isoform X1 [K04515; EC 2.7.11.17]
- CAMK2B (101684734): calcium/calmodulin-dependent protein kinase type II subunit beta isoform X2 [K04515; EC 2.7.11.17]
- CAPN1 (101689283): calpain-1 catalytic subunit [K01367; EC 3.4.22.52]
- CAPN2 (101675244): calpain-2 catalytic subunit [K03853; EC 3.4.22.53]
- CDK5R1 (101682656): cyclin-dependent kinase 5 activator 1 [K11716]
- CDK5 (101677047): cyclin-dependent-like kinase 5 [K02090; EC 2.7.11.22]
- CASP7 (101683818): caspase-7 [K04397; EC 3.4.22.60]
- DKK2 (101694003): dickkopf-related protein 2 [K02165]
- DKK1 (101686225): dickkopf-related protein 1 [K02165]
- DKK4 (101687505): dickkopf-related protein 4 [K02165]
- WNT1 (101672619): proto-oncogene Wnt-1 [K03209]
- WNT2 (101673430): protein Wnt-2 [K00182]
- WNT2B (101688821): protein Wnt-2b isoform X1 [K00182]
- WNT3A (101683083): protein Wnt-3a isoform X1 [K00312]
- WNT3 (101683842): proto-oncogene Wnt-3 isoform X1 [K00312]
- WNT4 (101687072): protein Wnt-4 isoform X1 [K00408]
- WNT5A (101675756): protein Wnt-5a [K00444]
- 106004732: atherin-like [K00444]
- WNT5B (101676588): protein Wnt-5b isoform X1 [K00444]
- WNT6 (101692089): protein Wnt-6 [K00445]
- WNT7B (101672097): protein Wnt-7b isoform X1 [K00572]
- WNT7A (101678897): protein Wnt-7a [K00572]
- WNT8A (101680834): LOW QUALITY PROTEIN: protein Wnt-8a [K00714]
- WNT8B (101677277): protein Wnt-8b [K00714]
- WNT9A (101682603): protein Wnt-9a isoform X1 [K01064]
- WNT9B (101684306): protein Wnt-9b [K01064]
- WNT10B (101672902): protein Wnt-10b [K01357]
- WNT10A (101692379): protein Wnt-10a [K01357]
- WNT11 (101680529): protein Wnt-11 [K01384]
- WNT16 (101692294): protein Wnt-16 [K01558]
- FZD7 (101680312): frizzled-7 [K02432]
- FZD1 (101676104): frizzled-1 [K02432]
- FZD2 (101685770): frizzled-2 [K02235]
- FZD3 (101674595): frizzled-3 isoform X1 [K02329]
- FZD4 (101680102): frizzled-4 [K02354]
- FZD5 (101688794): frizzled-5 [K02375]
- FZD6 (101680838): frizzled-6 [K02376]
- FZD9 (101681159): frizzled-9 [K02842]
- 106003358: frizzled-9 [K02842]
- FZD10 (101691048): frizzled-10 [K02842]
- LRP6 (101692817): low-density lipoprotein receptor-related protein 6 [K03068]
- LRP5 (101674621): low-density lipoprotein receptor-related protein 5 [K03068]
- 101690214: casein kinase I isoform epsilon isoform X2 [K08960; EC 2.7.11.1]
- DVL3 (101672500): segment polarity protein dishevelled homolog DVL-3 [K02353]
- DVL2 (101676333): segment polarity protein dishevelled homolog DVL-2 isoform X1 [K02353]
- DVL1 (101677876): segment polarity protein dishevelled homolog DVL-1 isoform X1 [K02353]
- FRAT2 (101672972): GSK-3-binding protein FRAT2 [K03096]
- AXIN1 (101671201): axin-1 isoform X1 [K02157]
- AXIN2 (101677849): axin-2 isoform X1 [K04385]
- APC2 (101673283): adenomatous polyposis coli protein 2 isoform X1 [K02085]
- APC (101687635): adenomatous polyposis coli protein isoform X1 [K02085]
- CTNNB1 (101689502): catenin beta-1 [K02105]
- CSNK1A1 (101689637): casein kinase I isoform alpha isoform X1 [K08957; EC 2.7.11.1]
- AGER (101682399): advanced glycosylation end product-specific receptor isoform X1 [K19722]
- HRAS (101681355): GTPase HRas isoform X1 [K02833]
- KRAS (101681333): GTPase KRas isoform X3 [K07827]
- NRAS (101683038): GTPase NRas [K07828]
- ARAF (101687799): serine/threonine-protein kinase A-Raf isoform X1 [K08845; EC 2.7.11.1]
- BRAF (101671970): serine/threonine-protein kinase B-raf isoform X1 [K04365; EC 2.7.11.1]
- RAF1 (101690482): RAF proto-oncogene serine/threonine-protein kinase isoform X1 [K04366; EC 2.7.11.1]
- MAP2K1 (101680975): dual specificity mitogen-activated protein kinase kinase 1 isoform X1 [K04368; EC 2.7.12.2]
- MAP2K2 (101678743): dual specificity mitogen-activated protein kinase kinase 2 [K04369; EC 2.7.12.2]
- MAPK3 (101679748): mitogen-activated protein kinase 3 [K04371; EC 2.7.11.24]
- MAPK1 (101671073): mitogen-activated protein kinase 1 [K04371; EC 2.7.11.24]
- NOX1 (101689704): NADPH oxidase 1 [K08008]
- CYBB (101677761): NADPH oxidase 2 [K21421; EC 1.-.-.-]
- NOX4 (101683815): NADPH oxidase 4 isoform X2 [K21423; EC 1.6.3.-]
- RELA (101680239): transcription factor p65 [K04735]
- NFKB1 (101680542): nuclear factor NF-kappa-B p105 subunit isoform X1 [K02580]
- NOS2 (101694448): nitric oxide synthase, inducible isoform X1 [K13241; EC 1.14.13.39]
- PTGS2 (101688096): prostaglandin G/H synthase 2 [K11987; EC 1.14.99.1]
- IL6 (101671465): interleukin-6 [K05405]
- IL1A (101691850): interleukin-1 alpha [K04383]
- IL1B (101688006): interleukin-1 beta [K04519]
- CSF1 (101686911): macrophage colony-stimulating factor 1 [K05453]

Compounds on the reference map, across all species:
H2O; ATP; ADP; Orthophosphate; Peptide; Diphosphate; Protein; AMP; L-Glutamate; Hydrogen peroxide; L-Arginine; Copper; Calcium cation; Diacylglycerol; Nitric oxide; Superoxide; D-myo-Inositol 1,4,5-trisphosphate; Sodium cation; Acetylcholine; 1-Phosphatidyl-1D-myo-inositol 3-phosphate; 1-Methyl-4-phenyl-1,2,3,6-tetrahydropyridine; Rotenone; 1-Methyl-4-phenylpyridinium; Maneb; Amyloid beta protein 40; Amyloid beta protein 42; Hydroxyl radical; Peroxynitrite; [Protein]-N(epsilon)-(carboxymethyl)lysine; [Protein]-N(epsilon)-(carboxyethyl)lysine; [Protein]-pyrraline; [Protein]-pentosidine

Related pathways:
- Oxidative phosphorylation; Proteasome; Calcium signaling pathway; Ubiquitin mediated proteolysis; Mitophagy - animal; Autophagy - animal; Protein processing in endoplasmic reticulum; Lysosome; Apoptosis; Wnt signaling pathway; Glutamatergic synapse; AGE-RAGE signaling pathway in diabetic complications
